Organism: Methylobacterium oryzae CBMB20. Proteins placed by automatic annotation (unreviewed entries).

Sub-pathway: FMN from riboflavin (ATP route)
Step 1 of 1: riboflavin kinase (EC 2.7.1.26); FAD synthase (EC 2.7.7.2). Genes: ribF (MOC_1101, A0A089NLU1)
  riboflavin + ATP = FMN + ADP + H(+) [RHEA:14357]
  FMN + ATP + H(+) = FAD + diphosphate [RHEA:17237]

Pathway: FMN biosynthesis (cofactor biosynthesis) in Methylobacterium oryzae CBMB20.
